Nucleotides and nucleic acids in Ensifer sojae CCBAU 05684
Subsystem of EMBL GEMs Ensifer sojae CCBAU 05684, a genome-scale metabolic model of Ensifer sojae CCBAU 05684. It holds 6 reactions and 6 genes.
The model file names no subsystems; reactions are grouped by the subsystem or pathway that their identifiers have in BiGG, VMH, KEGG or MetaCyc, so a group may be only a fragment of its pathway.

1. 3  nucleotidase  3  AMP (3NUCLE1), EC 3.1.3.6
   H2O + 3'-AMP => Adenosine + Phosphate  (cytosol)
   Genes: WP_034857383.1

2. 3  nucleotidase  3  UMP (3NUCLE2), EC 3.1.3.6
   H2O + 3'-UMP => Phosphate + Uridine  (cytosol)
   Genes: WP_034857383.1

3. 3  nucleotidase  3  cMP (3NUCLE3), EC 3.1.3.6
   H2O + 3'-cmp => Cytidine + Phosphate  (cytosol)
   Genes: WP_034857383.1

4. 3  nucleotidase  guanosine 3  phosphate (3NUCLE4), EC 3.1.3.6
   H2O + 3'-GMP => Guanosine + Phosphate  (cytosol)
   Genes: WP_034857383.1

5. Phosphoribosylformylglycinamidine synthase (PRFGS_1), EC 6.3.5.3
   ATP + N2-Formyl-N1-(5-phospho-D-ribosyl)glycinamide + L-Glutamine + H2O => ADP + 2-(Formamido)-N1-(5-phospho-D-ribosyl)acetamidine + L-Glutamate + 2 H+ + Phosphate  (cytosol)
   Genes: WP_034854888.1 and WP_034854889.1 and WP_034854894.1

6. Uricase (URIC), EC 1.7.3.3
   2 H2O + O2 + Urate => Allantoin + CO2 + Hydrogen peroxide  (cytosol)
   Genes: WP_034851623.1 or WP_034855529.1